Organism: Citrus sinensis

Inferred computationally, by protein orthology, from the curated rice pathway; names of forms and residue numbers follow that pathway's proteins.

Steps (the source gives no order):

Step 1. Formation of L-Gln from L-Glu in cytosol
Inputs: NH3 + ATP + L-Glu
Outputs: ADP + L-Gln + Pi
Location: cytosol
Enzyme or catalyst: Homologues of glutamate-ammonia ligase, glutamine synthetase activity (EC 6.3.1.2)
Where:
  L-Glu = L-glutamate(1-)
  L-Gln = L-glutamine zwitterion
  Homologues of glutamate-ammonia ligase = any of orange1.1g019614m, orange1.1g018434m, orange1.1g018391m, orange1.1g020119m, orange1.1g021842m
Leads on, in another pathway, to: L-glutamine+2-oxaloglutarate+ 2 reduced ferredoxins->2 L-glutamate+2 oxidized ferredoxins; glutamate synthesis (NADH dependent) plastidic

Step 2. Formation of L-Gln from L-Glu in plastid
Inputs: ATP + L-Glu + NH3
Outputs: ADP + L-Gln + Pi
Location: plastid stroma
Enzyme or catalyst: Homologues of glutamate-ammonia ligase, glutamine synthetase activity (EC 6.3.1.2)
Leads on, in another pathway, to: Conversion of L-Gln to L-Glu catalyzed by NADH-GOGAT; Conversion of L-Gln to L-Glu catalyzed by Fd-GOGAT

Genes (11): orange1.1g013478m, orange1.1g013989m, orange1.1g013994m, orange1.1g014002m, orange1.1g014226m, orange1.1g017214m, orange1.1g018391m, orange1.1g018434m, orange1.1g019614m, orange1.1g020119m, orange1.1g021842m

These steps make up the pathway: Glutamine biosynthesis I
Plant Reactome R-CSI-1119293; GO: L-glutamine biosynthetic process (GO:1901704)

Part of: Amino acid biosynthesis